# Secondary metabolism > phenolics > flavonoid biosynthesis > flavones

Organism: Lotus japonicus
Source: MapMan bin assignment (PLAZA 5.0)

Secondary metabolism > phenolics > flavonoid biosynthesis > flavones > type-I flavone synthase (1):
Lj1g0013362

Identifier: 9.2.2.4
Parent bin: Secondary metabolism > phenolics > flavonoid biosynthesis
Child terms with annotated genes: Secondary metabolism > phenolics > flavonoid biosynthesis > flavones > type-I flavone synthase (1)
